Asparagine biosynthesis in Leminorella richardii NCTC12151

Genome GCF_900478135.1 (Gammaproteobacteria); 2 of 2 orthologous groups present.

- AsnA, Asparagine synthetase A (COG2502; EC 6.3.1.1): DQM29_RS17545 (WP_111741858.1, 329 aa)
  L-aspartate + NH4(+) + ATP = L-asparagine + AMP + diphosphate + H(+)
- AsnB, Asparagine synthetase B (glutamine-hydrolyzing) (COG0367; EC 6.3.5.4): DQM29_RS10800 (WP_111740706.1, 556 aa)
  L-aspartate + L-glutamine + ATP + H2O = L-asparagine + L-glutamate + AMP + diphosphate + H(+)
